Phenylalanine metabolism in Brevibacterium casei S18
Subsystem of AGORA2 Brevibacterium casei S18, a genome-scale metabolic model of Brevibacterium casei S18, version 2.01. It holds 12 reactions and 18 genes.

1. 3-deoxy-D-arabino-heptulosonate 7-phosphate synthetase, EC 4.1.2.15
   D-Erythrose 4-phosphate + H2O + Phosphoenolpyruvate -> 2-Dehydro-3-deoxy-D-arabino-heptonate 7-phosphate + phosphate  (cytosol)
   Genes: unknown genes and g.25726.CDS.2877
   MetaNetX MNXR1486

2. 3-dehydroquinate synthase, EC 4.2.3.4
   2-Dehydro-3-deoxy-D-arabino-heptonate 7-phosphate -> 3-Dehydroquinate + phosphate  (cytosol)
   Genes: g.25726.CDS.1157
   MetaNetX MNXR1594

3. 3-dehydroquinate dehydratase, irreversible, EC 4.2.1.10
   3-Dehydroquinate -> 3-Dehydroshikimate + H2O  (cytosol)
   Genes: g.25726.CDS.2486
   MetaNetX MNXR55233

4. shikimate dehydrogenase, EC 1.1.1.25
   3-Dehydroshikimate + H+ + NADPH <-> NADP+ + Shikimate  (cytosol)
   Genes: g.25726.CDS.1704
   MetaNetX MNXR55917

5. shikimate kinase, EC 2.7.1.71
   ATP + Shikimate -> ADP + H+ + Shikimate 5-phosphate  (cytosol)
   Genes: 1229781.4.1367_1.peg
   MetaNetX MNXR4842

6. 3-phosphoshikimate 1-carboxyvinyltransferase, EC 2.5.1.19
   Phosphoenolpyruvate + Shikimate 5-phosphate <-> 5-O-(1-Carboxyvinyl)-3-phosphoshikimate + phosphate  (cytosol)
   Genes: 1229781.4.399.peg
   MetaNetX MNXR4464

7. chorismate synthase, EC 4.2.3.5
   5-O-(1-Carboxyvinyl)-3-phosphoshikimate -> chorismate + phosphate  (cytosol)
   Genes: 1229781.4.1366_9.peg
   MetaNetX MNXR1160

8. chorismate mutase, EC 5.4.99.5
   chorismate -> Prephenate  (cytosol)
   Genes: 1229781.4.476_10.peg
   MetaNetX MNXR1159

9. L-arogenate:2-oxoglutarate aminotransferase, EC 2.6.1.57
   L-Arogenate + Oxaloacetate <-> L-aspartate + Prephenate  (cytosol)
   Genes: 1229781.4.1125_21.peg or 1229781.4.1611_21.peg or 1229781.4.1618_21.peg or 1229781.4.1798_20_17.peg or 1229781.4.1798_20_17.peg or 1229781.4.2018_20.peg or 1229781.4.2062_21.peg or 1229781.4.2459_20_17.peg or 1229781.4.2459_20_17.peg or 1229781.4.520_21.peg
   MetaNetX MNXR8691

10. prephenate dehydratase, EC 4.2.1.51
   H+ + Prephenate -> CO2 + H2O + keto-phenylpyruvate  (cytosol)
   Genes: 1229781.4.2102_13.peg
   MetaNetX MNXR4404

11. Phenylalanine Transaminase, EC 2.6.1.1, 2.6.1.42, 2.6.1.5, 2.6.1.57, 2.6.1.58, 2.6.1.9
   2-Oxoglutarate + L-phenylalanine <-> L-glutamate + keto-phenylpyruvate  (cytosol)
   Genes: 1229781.4.1125_21.peg or 1229781.4.1611_21.peg or 1229781.4.1618_21.peg or 1229781.4.1798_20_17.peg or 1229781.4.1798_20_17.peg or 1229781.4.2018_20.peg or 1229781.4.2062_21.peg or 1229781.4.2459_20_17.peg or 1229781.4.2459_20_17.peg or 1229781.4.520_21.peg
   Rhea 25155; KEGG R00694; MetaNetX MNXR102631

12. L-Phenylalanine Carboxy-Lyase, EC 4.1.1.28, 4.1.1.53
   H+ + L-phenylalanine -> CO2 + 2-phenylethanamine  (cytosol)
   Genes: g.25726.CDS.428
   Rhea 19720; KEGG R00699; MetaNetX MNXR102650

Genes: 1229781.4.476_10.peg, 1229781.4.1366_9.peg, g.25726.CDS.2877, g.25726.CDS.1157, g.25726.CDS.2486, 1229781.4.1125_21.peg, 1229781.4.1611_21.peg, 1229781.4.1618_21.peg, 1229781.4.1798_20_17.peg, 1229781.4.2018_20.peg, 1229781.4.2062_21.peg, 1229781.4.2459_20_17.peg, 1229781.4.520_21.peg, g.25726.CDS.428, 1229781.4.2102_13.peg, 1229781.4.399.peg, g.25726.CDS.1704, 1229781.4.1367_1.peg